Organism: Zea mays Il14H
Source: MaizeGDB_E2P2_Il14H E2P2 pathway table (computationally predicted pathway/genome database)

Reactions in order:
1. coenzyme A + propanoate + ATP => propanoyl-CoA + diphosphate + AMP (EC 6.2.1.17)
   enzyme: propionate--CoA ligase, encoded by Zm00028ab137540, Zm00028ab142010, Zm00028ab319830
2. propanoyl-CoA + an oxidized electron-transfer flavoprotein + H+ => acryloyl-CoA + a reduced electron-transfer flavoprotein (EC 1.3.8.1)
   no enzyme is linked to this step in the database
3. acryloyl-CoA + H2O <=> 3-hydroxypropanoyl-CoA (EC 4.2.1.116)
   enzyme: 3-hydroxypropionyl-CoA dehydratase, encoded by Zm00028ab256540
4. 3-hydroxypropanoyl-CoA + H2O => H+ + 3-hydroxypropanoate + coenzyme A (EC 3.1.2.4)
   enzyme: 3-hydroxyisobutyryl-CoA hydrolase, encoded by Zm00028ab023020, Zm00028ab118480, Zm00028ab118540, Zm00028ab157050, Zm00028ab326680, Zm00028ab395840, Zm00028ab420500
5. 3-hydroxypropanoate + NAD+ => 3-oxopropanoate + NADH + H+ (EC 1.1.1.59)
   no enzyme is linked to this step in the database
6. 3-oxopropanoate + L-alanine => β-alanine + pyruvate (EC 2.6.1.18)
   no enzyme is linked to this step in the database

Genes (11): Zm00028ab137540, Zm00028ab142010, Zm00028ab319830, Zm00028ab256540, Zm00028ab023020, Zm00028ab118480, Zm00028ab118540, Zm00028ab157050, Zm00028ab326680, Zm00028ab395840, Zm00028ab420500

The pathway described above is: β-alanine biosynthesis II

Identifier: PWY-3941
Synonyms: β-alanine biosynthesis from proprionate
Pathway class: β Alanine Biosynthesis
Evidence in the reference record: curator inference

Summary (from the reference record of this pathway):
General information: The existence of a biosynthetic pathway from propionate leading to the formation of β-alanine has been shown to exist in bacteria and plants [PMID 13905315]. In several plants, the synthesis of β-alanine from propionate has been shown by radiotracer ([14C]-propionate) experiments [PMID 13905315]. The exact intermediate steps of the biosynthesis are uncertain and almost no enzyme information is available for this pathway at the time of this review.
